Biosynthesis of various other secondary metabolites - Pendulispora albinea
KEGG pathway palj00997
Organism: Pendulispora albinea (Prokaryotes > Bacteria > Myxococcota > Pendulispora)
Derived from the reference map by orthology, which does not show that the pathway is active here.
Only part of this genome's gene assignments is listed here.
Class: Metabolism > Biosynthesis of other secondary metabolites

Reactions
  Dimethylallyl diphosphate + Isopentenyl diphosphate <=> Diphosphate + Geranyl diphosphate (R01658, EC 2.5.1.1). Catalysed by geranylgeranyl diphosphate synthase, type I: LZC94_20485.
  Geranyl diphosphate + Isopentenyl diphosphate <=> Diphosphate + trans,trans-Farnesyl diphosphate (R02003, EC 2.5.1.10). Catalysed by geranylgeranyl diphosphate synthase, type I: LZC94_20485.
  trans,trans-Farnesyl diphosphate + Isopentenyl diphosphate <=> Diphosphate + Geranylgeranyl diphosphate (R02061, EC 2.5.1.29). Catalysed by geranylgeranyl diphosphate synthase, type I: LZC94_20485.
  L-Tyrosine => (2S)-3-(4-Hydroxyphenyl)-2-isocyanopropanoate. L-Tyrosine + D-Ribulose 5-phosphate <=> (2S)-3-(4-Hydroxyphenyl)-2-isocyanopropanoate + Hydroxyacetone + Formaldehyde + Orthophosphate + H2O (R12150, EC 4.1.99.24). Catalysed by L-tyrosine isonitrile synthase: LZC94_27455.
